Organism: Catenovulum maritimum. Proteins placed by automatic annotation (unreviewed entries).

Other members. Genes: efp (XM47_08260, A0A0J8GSH0)

Pathway: polypeptide chain elongation (protein biosynthesis) in Catenovulum maritimum.
